Organism: Zea mays ver5

Inferred computationally, by protein orthology, from the curated rice pathway; names of forms and residue numbers follow that pathway's proteins.

Steps, following the curated links (steps without a link are placed after those that make their inputs):

Step 1. NADPH + L-Lys + alpha-ketoglutarate-----> SACN + H2O + NADP+
Equation: 2OG [mitochondrial matrix] + L-Lys [mitochondrial matrix] + NADPH [mitochondrial matrix] → H2O + NADP+ [mitochondrial matrix] + SACN [mitochondrial matrix]
Enzyme or catalyst: Zm00001eb192910 [mitochondrion], saccharopine dehydrogenase (NADP+, L-lysine-forming) activity (EC 1.5.1.8)
Where:
  2OG = 2-oxoglutarate(2-)
  L-Lys = L-lysinium(1+)
  SACN = L-saccharopinate(1-)

Step 2. Saccharopine ---> 2-aminoadipate-6-semialdehyde
Equation: H2O + SACN [plastid] + NAD+ [plastid stroma] → 2-aminoadipate-6-semialdehyde [plastid] + L-Glu [plastid stroma] + NADH [plastid stroma]
Enzyme or catalyst: Zm00001eb093270 [plastid], saccharopine dehydrogenase (NAD+, L-glutamate-forming) activity (EC 1.5.1.9)
Where:
  2-aminoadipate-6-semialdehyde = allysine
  L-Glu = L-glutamate(1-)

Step 3. 2-aminoadipate-6-semialdehyde + NAD + H2O ---> alpha-aminoadipate + NADH
Equation: H2O + 2-aminoadipate-6-semialdehyde [mitochondrial matrix] + NAD+ [mitochondrial matrix] → alpha-aminoadipate [mitochondrial matrix] + NADH [mitochondrial matrix]
Enzyme or catalyst: Zm00001eb100180 [mitochondrial matrix], L-aminoadipate-semialdehyde dehydrogenase [NAD(P)+] activity (EC 1.2.1.31)
Where:
  alpha-aminoadipate = 2-aminoadipic acid

Step 4. 2-ketoadipate + lipoamide ---> S-glutaryldihydroliopamide + CO2
Equation: 2-OA + LIPAM → S-glutaryldihydrolipoamide + CO2
Compartment: mitochondrial matrix
Enzyme or catalyst: 2-oxoglutarate dehydrogenase E1 component, oxoglutarate dehydrogenase (succinyl-transferring) activity (EC 1.2.4.2)
Where:
  2-OA = 2-oxoadipate(2-)
  LIPAM = lipoamide
  S-glutaryldihydrolipoamide = S(8)-glutaryldihydrolipoamide
  2-oxoglutarate dehydrogenase E1 component = any of Zm00001eb271700, Homologues of 2-oxoglutarate dehydrogenase E1 component
  Homologues of 2-oxoglutarate dehydrogenase E1 component = any of Zm00001eb421170, Zm00001eb085340
Next: step 5

Step 5. S-glutaryldihydrolipoamide + succinyl-CoA ----> Glutaryl-CoA + S-succinyldihydrolipoamide
Equation: S-glutaryldihydrolipoamide + SUCC-CoA → S-succinyldihydrolipoamide + GL-CoA
Compartment: mitochondrial matrix
Enzyme or catalyst: Homologues of 2-oxoglutarate dehydrogenase E2 component, dihydrolipoyllysine-residue succinyltransferase activity (EC 2.3.1.61)
Where:
  SUCC-CoA = succinyl-CoA(5-)
  S-succinyldihydrolipoamide = S(8)-succinyldihydrolipoamide
  GL-CoA = glutaryl-CoA(5-)
  Homologues of 2-oxoglutarate dehydrogenase E2 component = any of Zm00001eb085130, Zm00001eb421290

Members (8): Zm00001eb085130, Zm00001eb085340, Zm00001eb093270, Zm00001eb100180, Zm00001eb192910, Zm00001eb271700, Zm00001eb421170, Zm00001eb421290

Pathway: Lysine degradation II
Plant Reactome R-ZMY-1119365

Parent pathway: Amino acid catabolism